AGORA2 Staphylococcus aureus ST228 18412: Fructose and mannose metabolism
Organism: Staphylococcus aureus ST228 18412
6 reactions and 6 genes.

1. D-Fructose 1-Phosphate D-Glyceraldehyde-3-Phosphate-Lyase (FBA2), EC 4.1.2.13
   D-Fructose 1-phosphate ⇌ Dihydroxyacetone phosphate + D-Glyceraldehyde  (cytosol)
   Genes: Staphylococcus_aureus_ST228_18412__.RAST.CDS.1971

2. Hexokinase (D-Mannose:ATP) (HEX4), EC 2.7.1.1, 2.7.1.7
   ATP + D-Mannose → ADP + H+ + D-Mannose 6-phosphate  (cytosol)

3. Mannose-6-Phosphate Isomerase (MAN6PI), EC 5.3.1.8
   D-Mannose 6-phosphate ⇌ D-Fructose 6-phosphate  (cytosol)
   Genes: Staphylococcus_aureus_ST228_18412__.RAST.CDS.2504 or Staphylococcus_aureus_ST228_18412__.RAST.CDS.1989

4. mannitol-1-phosphate 5-dehydrogenase (M1PD), EC 1.1.1.17
   D-Mannitol 1-phosphate + NAD+ ⇌ D-Fructose 6-phosphate + H+ + NADH  (cytosol)
   Genes: Staphylococcus_aureus_ST228_18412__.RAST.CDS.2009

5. Phosphomannomutase (PMANM), EC 5.4.2.8
   D-Mannose 1-phosphate ⇌ D-Mannose 6-phosphate  (cytosol)
   Genes: Staphylococcus_aureus_ST228_18412__.RAST.CDS.2344

6. Hexokinase (D-Fructose:ATP) (HEX7), EC 2.7.1.1, 2.7.1.4
   ATP + D-Fructose → ADP + D-Fructose 6-phosphate + H+  (cytosol)
   Genes: Staphylococcus_aureus_ST228_18412__.RAST.CDS.1886